A KEGG organism pathway
Organism: Pomacea canaliculata (golden apple snail) (Eukaryotes > Animals > other Protostomes > Mollusks)
Genes are placed on KEGG's reference pathway by orthology. The organism may not use every step.

## Genes
  112560431: single-stranded DNA-binding protein, mitochondrial-like [K03111]
  112573573: ribonuclease H1-like [K03469; EC 3.1.26.4]
  112561891: replication protein [K07466]
  112562557: proliferating cell nuclear antigen-like [K04802]
  112561447: LOW QUALITY PROTEIN: DNA replication ATP-dependent helicase/nuclease DNA2-like [K10742; EC 5.6.2.3, 3.1.-.-]
  112576543: flap endonuclease 1-like [K04799; EC 3.1.-.-]
  112559472: LOW QUALITY PROTEIN: DNA ligase 1-like [K10747; EC 6.5.1.1, 6.5.1.6, 6.5.1.7]
  112555143: LOW QUALITY PROTEIN: DNA polymerase alpha catalytic subunit-like [K02320; EC 2.7.7.7]
  112569888: DNA polymerase alpha subunit B-like [K02321]
  112556943: DNA primase small subunit-like [K02684; EC 2.7.7.102]
  112574488: LOW QUALITY PROTEIN: DNA primase large subunit-like [K02685]
  112566173: probable DNA primase large subunit isoform X1 [K02685]
  112560263: DNA polymerase delta catalytic subunit-like [K02327; EC 2.7.7.7]
  112558129: DNA polymerase delta subunit 2-like [K02328]
  112555521: LOW QUALITY PROTEIN: DNA polymerase delta subunit 3-like [K03504]
  112561511: DNA polymerase delta subunit 4-like [K03505]
  112561069: DNA polymerase delta subunit 4-like isoform X1 [K03505]
  112568791: LOW QUALITY PROTEIN: DNA polymerase epsilon catalytic subunit A-like [K02324; EC 2.7.7.7]
  112570008: DNA polymerase epsilon subunit 2-like isoform X1 [K02325; EC 2.7.7.7]
  112575273: DNA polymerase epsilon subunit 3-like [K02326; EC 2.7.7.7]
  112570364: DNA polymerase epsilon subunit 4-like [K03506; EC 2.7.7.7]
  112571638: LOW QUALITY PROTEIN: DNA replication licensing factor mcm2-like [K02540; EC 5.6.2.3]
  112561306: zygotic DNA replication licensing factor mcm3-like [K02541; EC 5.6.2.3]
  112576739: DNA replication licensing factor mcm4-A-like [K02212; EC 5.6.2.3]
  112569833: DNA replication licensing factor mcm5-like isoform X1 [K02209; EC 5.6.2.3]
  112557913: zygotic DNA replication licensing factor mcm6-B-like [K02542; EC 5.6.2.3]
  112555459: DNA replication licensing factor mcm7-like [K02210; EC 5.6.2.3]
  112574234: replication protein [K10739]
  112565329: replication protein [K10740]
  112562465: replication factor [K10754]

Name of this pathway: DNA replication - Pomacea canaliculata (golden apple snail)
KEGG pathway pcan03030
Class: Genetic Information Processing > Replication and repair

A complex network of interacting proteins and enzymes is required for DNA replication. Generally, DNA replication follows a multistep enzymatic pathway. At the DNA replication fork, a DNA helicase (DnaB or MCM complex) precedes the DNA synthetic machinery and unwinds the duplex parental DNA in cooperation with the SSB or RPA. On the leading strand, replication occurs continuously in a 5 to 3 direction, whereas on the lagging strand, DNA replication occurs discontinuously by synthesis and joining of short Okazaki fragments. In prokaryotes, the leading strand replication apparatus consists of a DNA polymerase (pol III core), a sliding clamp (beta), and a clamp loader (gamma delta complex). The DNA primase (DnaG) is needed to form RNA primers. Normally, during replication of the lagging-strand DNA template, an RNA primer is removed either by an RNase H or by the 5 to 3 exonuclease activity of DNA pol I, and the DNA ligase joins the Okazaki fragments. In eukaryotes, three DNA polymerases (alpha, delta, and epsilon) have been identified. DNA primase forms a permanent complex with DNA polymerase alpha. PCNA and RFC function as a clamp and a clamp loader. FEN 1 and RNase H1 remove the RNA from the Okazaki fragments and DNA ligase I joins the DNA.
